CMP-KDO biosynthesis II (from D-arabinose 5-phosphate)

Organism: Zea mays
Source: CornCyc table of 20230103 (computationally predicted pathway/genome database)

Reactions in order:
1. D-arabinofuranose 5-phosphate + H2O + phosphoenolpyruvate => 3-deoxy-D-manno-octulosonate 8-phosphate + phosphate (EC 2.5.1.55; KDO-8PSYNTH-RXN)
   enzyme: 3-deoxy-D-manno-octulosonate 8-phosphate synthase, encoded by Zm00001eb138330
2. 3-deoxy-D-manno-octulosonate 8-phosphate + H2O => 3-deoxy-α-D-manno-2-octulosonate + phosphate (EC 3.1.3.45; KDO-8PPHOSPHAT-RXN)
   no enzyme is linked to this step in the database
3. 3-deoxy-α-D-manno-2-octulosonate + CTP => CMP-3-deoxy-β-D-manno-octulosonate + diphosphate (EC 2.7.7.38; CPM-KDOSYNTH-RXN)
   enzyme: 3-deoxy-manno-octulosonate cytidylyltransferase, encoded by Zm00001eb343610, CKS

Genes (3): Zm00001eb138330, Zm00001eb343610, CKS

Identifier: PWY-5111
Synonyms: CMP-3-deoxy-D-manno-octulosonate biosynthesis
Pathway class: CMP-sugar Biosynthesis; CMP-3-deoxy-D-manno-octulosonate Biosynthesis
Linked pathways: CMP-3-deoxy-β-D-manno-octulosonate -> Kdo transfer to lipid IVA (E. coli)
Evidence in the reference record: experimental
References: PMID 12754267, 12970500, 15070398, 11050325

Summary (from the reference record of this pathway):
General Information: The acid sugar 3-deoxy-α-D-manno-2-octulosonate (KDO), in addition to being an important component of the lipopolysaccharides of Gram-negative bacteria, is also a component of the rhamnogalacturonan II (RGII) pectin fraction of the primary cell walls of most higher plants, including dicots, monocots and gymnosperms [PMID 7958328, 9779594]. To date, the specific contribution of KDO to RGII function, as well as the pathway leading to the synthesis, activation and incorporation of KDO into this polysaccharide remain largely unknown. In order to be incorporated into cell wall polymers, KDO requires to be activated; free KDO cannot be directly incorporated. This activation occurs through the unusual coupling of KDO to the monophosphonucleotide CMP, rather than to the more common diphosphonucleotides [PMID 11050325]. Enzymatic steps: The first two steps of this pathway deal with the formation of KDO from aldehydo-D-arabinose 5-phosphate. The first reaction is catalyzed by a family of genes called KDOPS (3-deoxy-D-manno-octulosonate-8-phosphate synthase). The bacterial KDOPSs are grouped in two classes: Class I and Class II. It has been proposed that the plant KDOPSs belong to a third class (stable against thermal denaturation, dimeric and non-metallo-enzymes) [PMID 15070398]. No plant enzymes have yet been shown to catalyze reaction EC 3.1.3.45 [PMID 15070398]. The last step of the pathway corresponds to the activation step of KDO. This step is catalyzed by a 3-deoxy-manno-octulosonate cytidylyltransferase called CMP-3-deoxy-D-manno-2-octulosonate synthetase (CKS). To date the only characterized representative of plant CKSs is the maize ZmCKS [PMID 10829033]. Note on this pathway variant: This pathway is almost identical to its variant CMP-3-deoxy-D-manno-octulosonate biosynthesis. The difference lies in the first step. Indeed, in plants (represented in this pathway), the origin of aldehydo-D-arabinose 5-phosphate is unknown and it was therefore judged inappropriate to include the isomerisation step of D-ribulose 5-phosphate into aldehydo-D-arabinose 5-phosphate in this pathways. This conversion, however, has not been disproved; but remains to be ascertained in plants.
